# Glyoxylate and dicarboxylate metabolism - Caproicibacterium argilliputei
KEGG pathway carl00630
Organism: Caproicibacterium argilliputei (Prokaryotes > Bacteria > Clostridia > Caproicibacterium)
Projected from a reference pathway through KEGG orthologs, so not all of it need apply to this organism.
Only part of this genome's gene assignments is listed here.
Class: Metabolism > Carbohydrate metabolism

Reactions:
  Acetyl-CoA => Acetoacetyl-CoA. 2 Acetyl-CoA <=> CoA + Acetoacetyl-CoA (R00238, EC 2.3.1.9). Catalysed by acetyl-CoA C-acetyltransferase: PXC00_04665.
  Propanoyl-CoA => (S)-Methylmalonyl-CoA. ATP + Propanoyl-CoA + HCO3- <=> ADP + Orthophosphate + (S)-Methylmalonyl-CoA (R01859, EC 6.4.1.3). Catalysed by propionyl-CoA carboxylase beta subunit: PXC00_07335.
  2-Phosphoglycolate => Glycolate. 2-Phosphoglycolate + H2O <=> Glycolate + Orthophosphate (R01334, EC 3.1.3.18). Catalysed by phosphoglycolate phosphatase: PXC00_02155, PXC00_12270.
  Glyoxylate + L-Glutamate => 2-Oxoglutarate + Glycine. Glycine + 2-Oxoglutarate <=> Glyoxylate + L-Glutamate (R00372, EC 2.6.1.-). Catalysed by 2-aminoadipate transaminase: PXC00_11350.
  Glyoxylate => Glycine. L-Alanine + Glyoxylate <=> Pyruvate + Glycine (R00369, EC 2.6.1.-). Catalysed by 2-aminoadipate transaminase: PXC00_11350.
  Glycine => L-Serine. 5,10-Methylenetetrahydrofolate + Glycine + H2O <=> Tetrahydrofolate + L-Serine (R00945, EC 2.1.2.1). Catalysed by glycine hydroxymethyltransferase: glyA (PXC00_08030).
  Acetyl-CoA + Oxaloacetate <=> Citrate. Citrate + CoA <=> Acetyl-CoA + H2O + Oxaloacetate (R00351, EC 2.3.3.5). Catalysed by 2-methylcitrate synthase: PXC00_05150, PXC00_12600.
  Citrate <=> cis-Aconitate. Citrate <=> cis-Aconitate + H2O (R01325, EC 4.2.1.3). Catalysed by aconitate hydratase A / 2-methylisocitrate dehydratase: PXC00_05910.
  cis-Aconitate <=> Isocitrate. Isocitrate <=> cis-Aconitate + H2O (R01900, EC 4.2.1.3). Catalysed by aconitate hydratase A / 2-methylisocitrate dehydratase: PXC00_05910.
  L-Glutamate => L-Glutamine. ATP + L-Glutamate + Ammonia <=> ADP + Orthophosphate + L-Glutamine (R00253, EC 6.3.1.2). Catalysed by glutamine synthetase: PXC00_10045, PXC00_10075, PXC00_10330.
  D-Glycerate => 2-Phospho-D-glycerate. D-Glycerate + ATP <=> 2-Phospho-D-glycerate + ADP (R08572, EC 2.7.1.165). Catalysed by glycerate 2-kinase: PXC00_11665.
  4-Hydroxy-2-oxoglutarate <=> Pyruvate + Glyoxylate (R00470, EC 4.1.3.42). Catalysed by 2-dehydro-3-deoxyphosphogluconate aldolase / (4S)-4-hydroxy-2-oxoglutarate aldolase: PXC00_09055.
  N-Formylderivatives => Formate. L-Formylkynurenine + H2O <=> Formate + L-Kynurenine (R01959, EC 3.5.1.9). Catalysed by arylformamidase: PXC00_11265.
